# Sphfalx0141s0014 targets

Organism: Sphagnum fallax
Source: PlantRegMap
Method: promoter scan with the factor's binding motif, no further support

Genes with the motif in their promoter (544):
Sphfalx0000s0077, Sphfalx0000s0104, Sphfalx0000s0153, Sphfalx0000s0295, Sphfalx0000s0309, Sphfalx0000s0366, Sphfalx0000s0368, Sphfalx0000s0386, Sphfalx0000s0408, Sphfalx0000s0547, Sphfalx0000s0660, Sphfalx0000s0681, Sphfalx0000s0698, Sphfalx0000s0725, Sphfalx0000s0742, Sphfalx0000s0773, Sphfalx0001s0011, Sphfalx0001s0087, Sphfalx0001s0127, Sphfalx0001s0136, Sphfalx0001s0156, Sphfalx0001s0254, Sphfalx0001s0290, Sphfalx0001s0298, Sphfalx0001s0321,
Sphfalx0001s0388, Sphfalx0001s0442, Sphfalx0002s0058, Sphfalx0002s0119, Sphfalx0002s0332, Sphfalx0002s0341, Sphfalx0002s0349, Sphfalx0002s0378, Sphfalx0003s0007, Sphfalx0003s0081, Sphfalx0003s0103, Sphfalx0003s0133, Sphfalx0003s0152, Sphfalx0003s0238, Sphfalx0003s0268, Sphfalx0003s0323, Sphfalx0003s0324, Sphfalx0003s0401, Sphfalx0004s0030, Sphfalx0004s0141, Sphfalx0004s0155, Sphfalx0004s0226, Sphfalx0004s0370, Sphfalx0005s0034, Sphfalx0005s0084,
Sphfalx0005s0175, Sphfalx0005s0177, Sphfalx0005s0321, Sphfalx0005s0328, Sphfalx0005s0336, Sphfalx0005s0375, Sphfalx0006s0029, Sphfalx0006s0052, Sphfalx0006s0082, Sphfalx0006s0083, Sphfalx0006s0123, Sphfalx0006s0162, Sphfalx0006s0171, Sphfalx0006s0302, Sphfalx0006s0321, Sphfalx0006s0328, Sphfalx0006s0330, Sphfalx0006s0362, Sphfalx0007s0044, Sphfalx0007s0058, Sphfalx0007s0063, Sphfalx0007s0109, Sphfalx0007s0121, Sphfalx0007s0160, Sphfalx0007s0204,
Sphfalx0007s0231, Sphfalx0007s0311, Sphfalx0008s0007, Sphfalx0008s0013, Sphfalx0008s0021, Sphfalx0008s0066, Sphfalx0008s0081, Sphfalx0008s0174, Sphfalx0008s0230, Sphfalx0009s0008, Sphfalx0009s0009, Sphfalx0009s0010, Sphfalx0009s0045, Sphfalx0009s0067, Sphfalx0009s0092, Sphfalx0009s0252, Sphfalx0009s0275, Sphfalx0009s0304, Sphfalx0009s0305, Sphfalx0010s0046, Sphfalx0010s0085, Sphfalx0010s0158, Sphfalx0010s0252, Sphfalx0011s0076, Sphfalx0011s0206,
Sphfalx0011s0247, Sphfalx0012s0040, Sphfalx0012s0079, Sphfalx0012s0133, Sphfalx0012s0163, Sphfalx0012s0165, Sphfalx0012s0180, Sphfalx0012s0184, Sphfalx0012s0197, Sphfalx0013s0011, Sphfalx0013s0110, Sphfalx0013s0111, Sphfalx0013s0171, Sphfalx0013s0178, Sphfalx0013s0209, Sphfalx0013s0250, Sphfalx0013s0291, Sphfalx0014s0026, Sphfalx0014s0114, Sphfalx0015s0030, Sphfalx0015s0097, Sphfalx0015s0118, Sphfalx0015s0239, Sphfalx0016s0016, Sphfalx0016s0081,
Sphfalx0016s0082, Sphfalx0016s0094, Sphfalx0016s0122, Sphfalx0016s0179, Sphfalx0016s0181, Sphfalx0016s0206, Sphfalx0017s0103, Sphfalx0017s0109, Sphfalx0017s0118, Sphfalx0017s0139, Sphfalx0018s0051, Sphfalx0018s0111, Sphfalx0018s0132, Sphfalx0018s0249, Sphfalx0019s0145, Sphfalx0019s0179, Sphfalx0019s0186, Sphfalx0020s0091, Sphfalx0020s0151, Sphfalx0020s0163, Sphfalx0021s0037, Sphfalx0021s0063, Sphfalx0021s0109, Sphfalx0021s0128, Sphfalx0021s0131,
Sphfalx0021s0157, Sphfalx0022s0063, Sphfalx0022s0104, Sphfalx0022s0152, Sphfalx0022s0182, Sphfalx0023s0003, Sphfalx0023s0005, Sphfalx0023s0007, Sphfalx0023s0011, Sphfalx0023s0109, Sphfalx0024s0001, Sphfalx0024s0043, Sphfalx0024s0064, Sphfalx0024s0079, Sphfalx0024s0095, Sphfalx0024s0129, Sphfalx0024s0164, Sphfalx0024s0174, Sphfalx0025s0007, Sphfalx0025s0059, Sphfalx0025s0066, Sphfalx0025s0068, Sphfalx0025s0129, Sphfalx0025s0185, Sphfalx0026s0180,
Sphfalx0026s0182, Sphfalx0026s0202, Sphfalx0027s0037, Sphfalx0027s0048, Sphfalx0027s0058, Sphfalx0027s0096, Sphfalx0027s0132, Sphfalx0027s0208, Sphfalx0028s0002, Sphfalx0028s0083, Sphfalx0028s0099, Sphfalx0028s0101, Sphfalx0029s0048, Sphfalx0029s0074, Sphfalx0029s0075, Sphfalx0029s0117, Sphfalx0029s0126, Sphfalx0029s0133, Sphfalx0029s0178, Sphfalx0029s0193, Sphfalx0030s0061, Sphfalx0030s0067, Sphfalx0030s0079, Sphfalx0030s0159, Sphfalx0030s0161,
Sphfalx0030s0178, Sphfalx0031s0043, Sphfalx0031s0085, Sphfalx0032s0101, Sphfalx0033s0014, Sphfalx0033s0044, Sphfalx0033s0123, Sphfalx0033s0124, Sphfalx0033s0190, Sphfalx0034s0042, Sphfalx0034s0049, Sphfalx0034s0050, Sphfalx0034s0067, Sphfalx0034s0086, Sphfalx0034s0111, Sphfalx0034s0136, Sphfalx0034s0171, Sphfalx0034s0188, Sphfalx0035s0108, Sphfalx0035s0118, Sphfalx0035s0122, Sphfalx0037s0018, Sphfalx0037s0046, Sphfalx0037s0055, Sphfalx0037s0063,
Sphfalx0037s0118, Sphfalx0037s0123, Sphfalx0038s0033, Sphfalx0039s0047, Sphfalx0039s0132, Sphfalx0039s0144, Sphfalx0040s0007, Sphfalx0040s0020, Sphfalx0040s0029, Sphfalx0040s0041, Sphfalx0040s0066, Sphfalx0040s0068, Sphfalx0040s0171, Sphfalx0041s0048, Sphfalx0041s0085, Sphfalx0041s0126, Sphfalx0042s0025, Sphfalx0042s0058, Sphfalx0042s0078, Sphfalx0043s0046, Sphfalx0043s0093, Sphfalx0043s0120, Sphfalx0044s0031, Sphfalx0044s0129, Sphfalx0045s0036,
Sphfalx0047s0040, Sphfalx0047s0112, Sphfalx0048s0093, Sphfalx0049s0016, Sphfalx0049s0077, Sphfalx0050s0054, Sphfalx0051s0018, Sphfalx0051s0109, Sphfalx0051s0124, Sphfalx0052s0013, Sphfalx0052s0023, Sphfalx0052s0032, Sphfalx0052s0125, Sphfalx0053s0058, Sphfalx0053s0111, Sphfalx0053s0116, Sphfalx0054s0014, Sphfalx0054s0041, Sphfalx0054s0104, Sphfalx0055s0073, Sphfalx0057s0028, Sphfalx0057s0046, Sphfalx0058s0059, Sphfalx0058s0065, Sphfalx0058s0073,
Sphfalx0059s0033, Sphfalx0059s0036, Sphfalx0059s0056, Sphfalx0059s0097, Sphfalx0061s0017, Sphfalx0061s0036, Sphfalx0061s0064, Sphfalx0061s0107, Sphfalx0061s0108, Sphfalx0061s0114, Sphfalx0062s0002, Sphfalx0062s0024, Sphfalx0062s0031, Sphfalx0062s0109, Sphfalx0063s0015, Sphfalx0064s0024, Sphfalx0064s0081, Sphfalx0064s0104, Sphfalx0064s0112, Sphfalx0065s0001, Sphfalx0065s0008, Sphfalx0065s0023, Sphfalx0065s0053, Sphfalx0065s0092, Sphfalx0066s0084,
Sphfalx0066s0085, Sphfalx0066s0104, Sphfalx0067s0016, Sphfalx0067s0019, Sphfalx0067s0051, Sphfalx0068s0055, Sphfalx0068s0085, Sphfalx0068s0100, Sphfalx0069s0049, Sphfalx0071s0082, Sphfalx0072s0002, Sphfalx0072s0031, Sphfalx0074s0055, Sphfalx0075s0014, Sphfalx0075s0094, Sphfalx0077s0032, Sphfalx0077s0076, Sphfalx0078s0007, Sphfalx0078s0020, Sphfalx0078s0092, Sphfalx0079s0016, Sphfalx0080s0001, Sphfalx0080s0087, Sphfalx0081s0035, Sphfalx0081s0052,
Sphfalx0081s0096, Sphfalx0082s0032, Sphfalx0082s0080, Sphfalx0083s0004, Sphfalx0084s0051, Sphfalx0086s0060, Sphfalx0086s0069, Sphfalx0086s0078, Sphfalx0086s0084, Sphfalx0087s0086, Sphfalx0089s0057, Sphfalx0089s0065, Sphfalx0089s0069, Sphfalx0090s0007, Sphfalx0090s0014, Sphfalx0091s0026, Sphfalx0091s0096, Sphfalx0092s0020, Sphfalx0092s0038, Sphfalx0092s0045, Sphfalx0094s0009, Sphfalx0094s0022, Sphfalx0094s0055, Sphfalx0095s0034, Sphfalx0095s0068,
Sphfalx0095s0077, Sphfalx0096s0019, Sphfalx0096s0039, Sphfalx0096s0064, Sphfalx0096s0067, Sphfalx0097s0074, Sphfalx0097s0075, Sphfalx0098s0052, Sphfalx0099s0004, Sphfalx0099s0021, Sphfalx0099s0061, Sphfalx0100s0025, Sphfalx0101s0019, Sphfalx0101s0034, Sphfalx0102s0002, Sphfalx0103s0072, Sphfalx0104s0064, Sphfalx0105s0026, Sphfalx0105s0053, Sphfalx0107s0031, Sphfalx0107s0068, Sphfalx0108s0062, Sphfalx0109s0052, Sphfalx0111s0038, Sphfalx0111s0066,
Sphfalx0112s0008, Sphfalx0112s0054, Sphfalx0113s0051, Sphfalx0113s0077, Sphfalx0114s0013, Sphfalx0114s0033, Sphfalx0115s0004, Sphfalx0115s0048, Sphfalx0116s0076, Sphfalx0117s0002, Sphfalx0118s0002, Sphfalx0118s0040, Sphfalx0119s0015, Sphfalx0119s0051, Sphfalx0120s0047, Sphfalx0120s0055, Sphfalx0121s0013, Sphfalx0121s0033, Sphfalx0121s0034, Sphfalx0123s0023, Sphfalx0124s0016, Sphfalx0124s0036, Sphfalx0124s0052, Sphfalx0125s0015, Sphfalx0126s0018,
Sphfalx0127s0019, Sphfalx0127s0048, Sphfalx0127s0051, Sphfalx0130s0058, Sphfalx0133s0046, Sphfalx0134s0022, Sphfalx0134s0029, Sphfalx0134s0045, Sphfalx0136s0013, Sphfalx0136s0015, Sphfalx0136s0020, Sphfalx0136s0055, Sphfalx0137s0016, Sphfalx0139s0029, Sphfalx0140s0008, Sphfalx0140s0062, Sphfalx0142s0043, Sphfalx0143s0033, Sphfalx0144s0031, Sphfalx0145s0029, Sphfalx0145s0050, Sphfalx0146s0037, Sphfalx0149s0037, Sphfalx0151s0041, Sphfalx0154s0011,
Sphfalx0154s0022, Sphfalx0154s0026, Sphfalx0154s0027, Sphfalx0154s0042, Sphfalx0157s0029, Sphfalx0157s0031, Sphfalx0159s0029, Sphfalx0159s0041, Sphfalx0161s0018, Sphfalx0162s0033, Sphfalx0164s0029, Sphfalx0164s0032, Sphfalx0164s0033, Sphfalx0166s0010, Sphfalx0166s0034, Sphfalx0168s0013, Sphfalx0168s0034, Sphfalx0169s0028, Sphfalx0171s0035, Sphfalx0172s0022, Sphfalx0173s0018, Sphfalx0173s0042, Sphfalx0174s0007, Sphfalx0176s0015, Sphfalx0176s0033,
Sphfalx0177s0013, Sphfalx0178s0029, Sphfalx0179s0010, Sphfalx0179s0040, Sphfalx0181s0049, Sphfalx0181s0050, Sphfalx0181s0051, Sphfalx0182s0021, Sphfalx0183s0020, Sphfalx0183s0035, Sphfalx0185s0014, Sphfalx0186s0018, Sphfalx0187s0023, Sphfalx0187s0024, Sphfalx0187s0040, Sphfalx0188s0005, Sphfalx0189s0004, Sphfalx0189s0033, Sphfalx0190s0022, Sphfalx0191s0019, Sphfalx0192s0010, Sphfalx0193s0020, Sphfalx0194s0035, Sphfalx0197s0001, Sphfalx0197s0020,
Sphfalx0198s0020, Sphfalx0198s0030, Sphfalx0200s0019, Sphfalx0201s0026, Sphfalx0204s0021, Sphfalx0206s0012, Sphfalx0209s0012, Sphfalx0211s0019, Sphfalx0211s0021, Sphfalx0212s0011, Sphfalx0213s0019, Sphfalx0213s0024, Sphfalx0213s0027, Sphfalx0214s0005, Sphfalx0215s0010, Sphfalx0217s0006, Sphfalx0218s0022, Sphfalx0219s0015, Sphfalx0219s0029, Sphfalx0220s0013, Sphfalx0222s0028, Sphfalx0225s0021, Sphfalx0227s0019, Sphfalx0234s0009, Sphfalx0234s0022,
Sphfalx0234s0027, Sphfalx0236s0004, Sphfalx0239s0021, Sphfalx0239s0025, Sphfalx0239s0029, Sphfalx0240s0004, Sphfalx0242s0012, Sphfalx0244s0015, Sphfalx0245s0007, Sphfalx0246s0015, Sphfalx0247s0008, Sphfalx0247s0010, Sphfalx0253s0016, Sphfalx0256s0014, Sphfalx0262s0011, Sphfalx0264s0002, Sphfalx0266s0013, Sphfalx0271s0018, Sphfalx0271s0025, Sphfalx0276s0006, Sphfalx0287s0020, Sphfalx0288s0001, Sphfalx0292s0004, Sphfalx0299s0011, Sphfalx0304s0005,
Sphfalx0307s0003, Sphfalx0318s0003, Sphfalx0321s0017, Sphfalx0333s0012, Sphfalx0343s0002, Sphfalx0355s0006, Sphfalx0359s0004, Sphfalx0384s0007, Sphfalx0389s0004, Sphfalx0393s0010, Sphfalx0398s0008, Sphfalx0400s0001, Sphfalx0409s0002, Sphfalx0423s0005, Sphfalx0433s0004, Sphfalx0434s0003, Sphfalx0457s0002, Sphfalx0551s0004, Sphfalx0563s0002
